Histidine biosynthesis in Noviherbaspirillum UKPF54

Genome GCF_007874125.1 (Betaproteobacteria); 10 of 11 orthologous groups present.

- PrsA, Phosphoribosylpyrophosphate synthetase (COG0462; EC 2.7.6.1): FAY22_RS07560 (WP_146329641.1, 301 aa), FAY22_RS14480 (WP_146330860.1, 316 aa)
  D-ribose 5-phosphate + ATP = 5-phospho-alpha-D-ribose 1-diphosphate + AMP + H(+)
- HisG, ATP phosphoribosyltransferase (COG0040; EC 2.4.2.17): FAY22_RS21020 (WP_146332778.1, 216 aa)
  1-(5-phospho-beta-D-ribosyl)-ATP + diphosphate = 5-phospho-alpha-D-ribose 1-diphosphate + ATP
- HisI2, Phosphoribosyl-ATP pyrophosphohydrolase (COG0140; EC 3.6.1.31): FAY22_RS21065 (WP_146332795.1, 114 aa)
  1-(5-phospho-beta-D-ribosyl)-ATP + H2O = 1-(5-phospho-beta-D-ribosyl)-5'-AMP + diphosphate + H(+)
- HisI1, Phosphoribosyl-AMP cyclohydrolase (COG0139; EC 3.5.4.19): FAY22_RS21060 (WP_146332793.1, 134 aa)
  1-(5-phospho-beta-D-ribosyl)-5'-AMP + H2O = 1-(5-phospho-beta-D-ribosyl)-5-[(5-phospho-beta-D-ribosylamino)methylideneamino]imidazole-4-carboxamide
- HisA, Phosphoribosylformimino-5-aminoimidazole carboxamide ribonucleotide (ProFAR) isomerase (COG0106; EC 5.3.1.16): FAY22_RS21050 (WP_146332790.1, 261 aa)
  1-(5-phospho-beta-D-ribosyl)-5-[(5-phospho-beta-D-ribosylamino)methylideneamino]imidazole-4-carboxamide = 5-[(5-phospho-1-deoxy-D-ribulos-1-ylimino)methylamino]-1-(5-phospho-beta-D-ribosyl)imidazole-4-carboxamide
- HisF, Imidazole glycerol-phosphate, synthase subunit (COG0107; EC 4.3.2.10): FAY22_RS21055 (WP_146332791.1, 254 aa)
  5-[(5-phospho-1-deoxy-D-ribulos-1-ylimino)methylamino]-1-(5-phospho-beta-D-ribosyl)imidazole-4-carboxamide + L-glutamine = D-erythro-1-(imidazol-4-yl)glycerol 3-phosphate + 5-amino-1-(5-phospho-beta-D-ribosyl)imidazole-4-carboxamide + L-glutamate + H(+)
- HisH, Imidazole glycerol-phosphate synthase, glutamine amidotransferase subunit (COG0118; EC 4.3.2.10): FAY22_RS21045 (WP_146332788.1, 212 aa)
  5-[(5-phospho-1-deoxy-D-ribulos-1-ylimino)methylamino]-1-(5-phospho-beta-D-ribosyl)imidazole-4-carboxamide + L-glutamine = D-erythro-1-(imidazol-4-yl)glycerol 3-phosphate + 5-amino-1-(5-phospho-beta-D-ribosyl)imidazole-4-carboxamide + L-glutamate + H(+)
- HisB2, Imidazole glycerol-phosphate dehydratase (COG0131; EC 4.2.1.19): FAY22_RS21040 (WP_146332786.1, 198 aa)
  D-erythro-1-(imidazol-4-yl)glycerol 3-phosphate = 3-(imidazol-4-yl)-2-oxopropyl phosphate + H2O
- HisB1/GmhB, Histidinol phosphatase, HAD superfamily (COG0241; EC 3.1.3.15): FAY22_RS00120 (WP_146328348.1, 186 aa), FAY22_RS03165 (WP_146328878.1, 207 aa)
  L-histidinol phosphate + H2O = L-histidinol + phosphate
- HisD, Histidinol dehydrogenase (COG0141; EC 1.1.1.23): FAY22_RS21025 (WP_146332780.1, 437 aa)
  L-histidinol + 2 NAD(+) + H2O = L-histidine + 2 NADH + 3 H(+)
Not found in this genome: HIS2 (COG1387)
